Propanoate metabolism - Francisella marina
KEGG pathway fmi00640
Organism: Francisella marina (Prokaryotes > Bacteria > other Gammaproteobacteria > Francisella)
The steps and any description are KEGG's general ones. This genome's genes are matched to them by orthology.
Class: Metabolism > Carbohydrate metabolism

[Reactions]
* 3-Oxopropanoate => Acetyl-CoA. 3-Oxopropanoate + CoA + NAD+ <=> Acetyl-CoA + CO2 + NADH + H+ (R00705, EC 1.2.1.18, 1.2.1.27). Catalysed by malonate-semialdehyde dehydrogenase (acetylating) / methylmalonate-semialdehyde dehydrogenase: mmsA (F0R74_01745).
* 3-Oxopropanoate => Acetyl-CoA. 3-Oxopropanoate + CoA + NADP+ <=> Acetyl-CoA + CO2 + NADPH + H+ (R00706, EC 1.2.1.18). Catalysed by malonate-semialdehyde dehydrogenase (acetylating) / methylmalonate-semialdehyde dehydrogenase: mmsA.
* (Z)-But-2-ene-1,2,3-tricarboxylate <=> (2S,3R)-3-Hydroxybutane-1,2,3-tricarboxylate. (2S,3R)-3-Hydroxybutane-1,2,3-tricarboxylate <=> (Z)-But-2-ene-1,2,3-tricarboxylate + H2O (R04425, EC 4.2.1.99). Catalysed by aconitate hydratase A / 2-methylisocitrate dehydratase: acnA (F0R74_07470).
* Propanoyl-CoA <=> Propionyladenylate. Propionyladenylate + CoA <=> AMP + Propanoyl-CoA (R00926, EC 6.2.1.1). Catalysed by acetyl-CoA synthetase: acs (F0R74_02525).
* Propionyladenylate <=> Propanoate. ATP + Propanoate <=> Diphosphate + Propionyladenylate (R01354, EC 6.2.1.1). Catalysed by acetyl-CoA synthetase: acs.
* Propanoyl phosphate <=> Propanoyl-CoA. Propanoyl-CoA + Orthophosphate <=> Propanoyl phosphate + CoA (R00921, EC 2.3.1.8). Catalysed by phosphate acetyltransferase: F0R74_09015.
* Enzyme N6-(dihydrolipoyl)lysine => Enzyme N6-(lipoyl)lysine. Enzyme N6-(dihydrolipoyl)lysine + NAD+ <=> Enzyme N6-(lipoyl)lysine + NADH + H+ (R07618, EC 1.8.1.4). Catalysed by dihydrolipoyl dehydrogenase: lpdA (F0R74_06365).
* Propanoate <=> Propanoyl phosphate. ATP + Propanoate <=> ADP + Propanoyl phosphate (R01353, EC 2.7.2.1). Catalysed by acetate kinase: F0R74_09010.
* Acetyl-CoA => Malonyl-CoA. ATP + Acetyl-CoA + HCO3- <=> ADP + Orthophosphate + Malonyl-CoA (R00742, EC 6.4.1.2). Catalysed by acetyl-CoA carboxylase, biotin carboxylase subunit: accC (F0R74_01205); acetyl-CoA carboxylase carboxyl transferase subunit alpha: F0R74_06445; acetyl-CoA carboxylase carboxyl transferase subunit beta: F0R74_09795; acetyl-CoA carboxylase biotin carboxyl carrier protein: accB (F0R74_01200).
* (S)-Methylmalonate semialdehyde => Propanoyl-CoA. (S)-Methylmalonate semialdehyde + CoA + NAD+ <=> Propanoyl-CoA + CO2 + NADH + H+ (R00935, EC 1.2.1.27). Catalysed by malonate-semialdehyde dehydrogenase (acetylating) / methylmalonate-semialdehyde dehydrogenase: mmsA.
* Succinate <=> Succinyl-CoA. ATP + Succinate + CoA <=> ADP + Orthophosphate + Succinyl-CoA (R00405, EC 6.2.1.5). Catalysed by succinyl-CoA synthetase alpha subunit: sucD (F0R74_01345); succinyl-CoA synthetase beta subunit: sucC (F0R74_01350).
